Organism: Asparagus officinalis
Source: MapMan bin assignment (PLAZA 5.0)

Genes assigned to this bin (3):
- evm.TU.AsparagusV1_04.1550.V1.1
- evm.TU.AsparagusV1_06.705.V1.1
- evm.TU.AsparagusV1_10.436.V1.1

MapMan bin: Protein homeostasis > proteolysis > serine-type peptidase activities > chloroplast Clp-type protease complex > chaperone component ClpC
Identifier: 19.4.2.9.4
Parent bin: Protein homeostasis > proteolysis > serine-type peptidase activities > chloroplast Clp-type protease complex
